MapMan bin: External stimuli response > salinity > SOS (Salt Overly Sensitive) signalling pathway
Species: Triticum aestivum
Database: MapMan bin assignment (PLAZA 5.0)
Identifier: 26.6.1
Parent bin: External stimuli response > salinity
Child terms with annotated genes: External stimuli response > salinity > SOS (Salt Overly Sensitive) signalling pathway > SOS3-SOS2 signalling (14); External stimuli response > salinity > SOS (Salt Overly Sensitive) signalling pathway > sodium:proton antiporter (SOS1) (10); External stimuli response > salinity > SOS (Salt Overly Sensitive) signalling pathway > pyridoxal kinase (SOS4/SNO1) (3); External stimuli response > salinity > SOS (Salt Overly Sensitive) signalling pathway > regulatory factor (SOS5) (6)

External stimuli response > salinity > SOS (Salt Overly Sensitive) signalling pathway > SOS3-SOS2 signalling (14):
LOC123078330, LOC123182049, LOC123061346, LOC123148199, TraesCS3B03G0622600, LOC123078448, LOC123133489, LOC123147191, LOC123061270, LOC123069814, LOC123060008, LOC100682481, LOC123068480, LOC123158816

External stimuli response > salinity > SOS (Salt Overly Sensitive) signalling pathway > sodium:proton antiporter (SOS1) (10):
- LOC123158105 (sodium/hydrogen exchanger 8)
- LOC123191548 (sodium/hydrogen exchanger 8-like)
- LOC123149076 (sodium/hydrogen exchanger 8-like)
- TraesCS2D03G0284700
- LOC778390 (sodium/hydrogen exchanger 8)
- LOC123148410 (sodium/hydrogen exchanger 8)
- LOC123184336 (sodium/hydrogen exchanger 8-like)
- LOC123076827 (sodium/hydrogen exchanger 8)
- LOC123172112 (sodium/hydrogen exchanger 8-like)
- LOC123068267 (sodium/hydrogen exchanger 8)

External stimuli response > salinity > SOS (Salt Overly Sensitive) signalling pathway > pyridoxal kinase (SOS4/SNO1) (3):
- LOC123119489 (pyridoxal kinase)
- LOC543378 (pyridoxal kinase)
- TraesCS5B03G0161500

External stimuli response > salinity > SOS (Salt Overly Sensitive) signalling pathway > regulatory factor (SOS5) (6):
- LOC100037581 (fasciclin-like arabinogalactan protein 4)
- LOC100037640 (fasciclin-like arabinogalactan protein 4)
- LOC123071377 (fasciclin-like arabinogalactan protein 4)
- LOC123079704 (fasciclin-like arabinogalactan protein 4)
- LOC123135956 (fasciclin-like arabinogalactan protein 4)
- LOC123182261 (fasciclin-like arabinogalactan protein 4)
